UDP-4-deoxy-4-formamido-beta-L-arabinose biosynthesis in Morganella psychrotolerans

Class: Nucleotide-sugar biosynthesis. Proteins placed by automatic annotation (unreviewed entries).

Sub-pathway: UDP-4-deoxy-4-formamido-beta-L-arabinose from UDP-alpha-D-glucuronate
Step 1 of 3: UDP-glucuronic acid oxidase (UDP-4-keto-hexauronic acid decarboxylating) (EC 1.1.1.305); UDP-4-amino-4-deoxy-L-arabinose formyltransferase (EC 2.1.2.13). Genes: arnA (AYY18_01060, A0A1B8HU74)
  UDP-alpha-D-glucuronate + NAD(+) = UDP-beta-L-threo-pentopyranos-4-ulose + CO2 + NADH [RHEA:24702]
  UDP-4-amino-4-deoxy-beta-L-arabinose + (6R)-10-formyltetrahydrofolate = UDP-4-deoxy-4-formamido-beta-L-arabinose + (6S)-5,6,7,8-tetrahydrofolate + H(+) [RHEA:24706]
Step 2 of 3: UDP-4-amino-4-deoxy-L-arabinose aminotransferase (EC 2.6.1.87). Genes: arnB (AYY18_01070, A0A1B8HUH4)
  UDP-4-amino-4-deoxy-beta-L-arabinose + 2-oxoglutarate = UDP-beta-L-threo-pentopyranos-4-ulose + L-glutamate [RHEA:24710]
